GMP biosynthesis in Acetomicrobium thermoterrenum DSM 13490

Class: Purine metabolism. Proteins placed by automatic annotation (unreviewed entries).

Sub-pathway: GMP from XMP (L-Gln route)
Step 1 of 1: GMP synthase (glutamine-hydrolyzing) (EC 6.3.5.2). Genes: guaA (SAMN03080603_00868, A0A1H3F2H5)
  XMP + L-glutamine + ATP + H2O = GMP + L-glutamate + AMP + diphosphate + 2 H(+) [RHEA:11680]
